Organism: Oryzias javanicus. Proteins placed by automatic annotation (unreviewed entries).

Member: trimethyllysine dioxygenase (EC 1.14.11.8). Genes: OJAV_G00137860 (A0A3S2PXA3)
  N(6),N(6),N(6)-trimethyl-L-lysine + 2-oxoglutarate + O2 = (3S)-3-hydroxy-N(6),N(6),N(6)-trimethyl-L-lysine + succinate + CO2 [RHEA:14181]
Member: gamma-butyrobetaine dioxygenase (EC 1.14.11.1). Genes: OJAV_G00019730 (A0A3S2PI32)
  4-(trimethylamino)butanoate + 2-oxoglutarate + O2 = carnitine + succinate + CO2 [RHEA:24028]

Pathway: carnitine biosynthesis (amine and polyamine biosynthesis) in Oryzias javanicus.
